Organism: Vreelandella salicampi. Proteins placed by automatic annotation (unreviewed entries).

Sub-pathway: betaine from betaine aldehyde
Step 1 of 1: betaine-aldehyde dehydrogenase (EC 1.2.1.8); choline dehydrogenase (EC 1.1.99.1). Genes: betA (HZS81_11060, A0A7Z0LLX6)
  betaine aldehyde + NAD(+) + H2O = glycine betaine + NADH + 2 H(+) [RHEA:15305]
  choline + A = betaine aldehyde + AH2 [RHEA:17433]
Step 1 of 1: betaine-aldehyde dehydrogenase (EC 1.2.1.8). Genes: betB (HZS81_11065, A0A7Z0LLV5)
  betaine aldehyde + NAD(+) + H2O = glycine betaine + NADH + 2 H(+) [RHEA:15305]
  betaine aldehyde + NADP(+) + H2O = glycine betaine + NADPH + 2 H(+) [RHEA:30067]

Not placed at a step:
Other members. Genes: betI (HZS81_11070, A0A7Z0RV32)

Pathway: betaine biosynthesis via choline pathway (amine and polyamine biosynthesis) in Vreelandella salicampi.
